Organism: Campylobacter portucalensis. Proteins placed by automatic annotation (unreviewed entries).

Sub-pathway: acetyl-CoA from acetate
Step 1 of 2: acetate kinase (EC 2.7.2.1). Genes: ackA (F1B92_06455, A0A6L5WLC1)
  acetate + ATP = acetyl phosphate + ADP [RHEA:11352]

Pathway: acetyl-CoA biosynthesis (metabolic intermediate biosynthesis) in Campylobacter portucalensis.
